DTDP-L-rhamnose biosynthesis in Arenimonas malthae CC-JY-1

Class: Carbohydrate biosynthesis. Proteins placed by automatic annotation (unreviewed entries).

Member: dTDP-4-dehydrorhamnose 3,5-epimerase (EC 5.1.3.13). Genes: N790_12305 (A0A091ARF7)
  dTDP-4-dehydro-6-deoxy-alpha-D-glucose = dTDP-4-dehydro-beta-L-rhamnose [RHEA:16969]
Member: dTDP-4-dehydrorhamnose reductase (EC 1.1.1.133). Genes: N790_12300 (A0A091AQT3)
  dTDP-beta-L-rhamnose + NADP(+) = dTDP-4-dehydro-beta-L-rhamnose + NADPH + H(+) [RHEA:21796]
